Organism: Sequoiadendron giganteum
Source: MapMan bin assignment (PLAZA 5.0)

Genes assigned to this bin (3):
- SEGI_00916
- SEGI_08839
- SEGI_12765

MapMan bin: Protein translocation > nucleus > nucleocytoplasmic transport > nuclear pore complex (NPC) > outer ring > scaffold nucleoporin (NUP160)
Identifier: 23.5.1.1.1.1
Parent bin: Protein translocation > nucleus > nucleocytoplasmic transport > nuclear pore complex (NPC) > outer ring
